EMBL GEMs Nitratireductor basaltis UMTGB225: Lysine biosynthesis
Organism: Nitratireductor basaltis UMTGB225
3 reactions and 2 genes.
The model file names no subsystems; reactions are grouped by the subsystem or pathway that their identifiers have in BiGG, VMH, KEGG or MetaCyc, so a group may be only a fragment of its pathway.

1. L-2,3,4,5-tetrahydrodipicolinate N2-acetyltransferase (THPAT), EC 2.3.1.89
   Acetyl-CoA + H2O + 2,3,4,5-Tetrahydrodipicolinate => CoA + N-Acetyl-L-2-amino-6-oxopimelate  (cytosol)
   Genes: WP_036481037.1

2. E N-acetyl-L,L-diaminopimelate aminotransferase (ADAPAT), EC 2.6.1.-
   L-Glutamate + N-Acetyl-L-2-amino-6-oxopimelate <=> 2-Oxoglutarate + N6-Acetyl-LL-2,6-diaminoheptanedioate  (cytosol)
   Genes: WP_036482869.1

3. N-acetyl-L,L-diaminopimelate deacetylase (DAPDA), EC 3.5.1.47
   H2O + N6-Acetyl-LL-2,6-diaminoheptanedioate <=> LL-2,6-Diaminoheptanedioate + Acetate  (cytosol)